A KEGG organism pathway
Organism: Culex quinquefasciatus (southern house mosquito) (Eukaryotes > Animals > Insects > Diptera)
Projected from a reference pathway through KEGG orthologs, so not all of it need apply to this organism.

[Reaction sequence 1 (genes listed for only part of it)]
1) D-Glucose 1-phosphate => UDP-glucose. UTP + D-Glucose 1-phosphate <=> Diphosphate + UDP-glucose (R00289, EC 2.7.7.9). Catalysed by UTP--glucose-1-phosphate uridylyltransferase: CpipJ_CPIJ006068.
2) UDP-glucose => UDP-glucuronate. UDP-glucose + H2O + 2 NAD+ <=> UDP-glucuronate + 2 NADH + 2 H+ (R00286, EC 1.1.1.22). Catalysed by UDPglucose 6-dehydrogenase: CpipJ_CPIJ002992.
3) UDP-glucuronate <=> beta-D-Glucuronoside. UDP-glucuronate + ROH <=> UDP + beta-D-Glucuronoside (R01383, EC 2.4.1.17). Catalysed by glucuronosyltransferase: CpipJ_CPIJ000032, CpipJ_CPIJ000033, CpipJ_CPIJ000034, CpipJ_CPIJ000037, CpipJ_CPIJ000038, CpipJ_CPIJ000039, CpipJ_CPIJ000040, CpipJ_CPIJ000225, CpipJ_CPIJ000349, CpipJ_CPIJ000351, CpipJ_CPIJ000352, CpipJ_CPIJ004369, CpipJ_CPIJ004373, CpipJ_CPIJ005323, CpipJ_CPIJ005324, CpipJ_CPIJ006508, CpipJ_CPIJ007269, CpipJ_CPIJ008571, CpipJ_CPIJ010501, CpipJ_CPIJ010762, CpipJ_CPIJ012873, CpipJ_CPIJ012943, CpipJ_CPIJ015996, CpipJ_CPIJ015997, CpipJ_CPIJ015998, CpipJ_CPIJ015999.
4) beta-D-Glucuronoside => D-Glucuronate. H2O + beta-D-Glucuronoside <=> D-Glucuronate + Alcohol (R01478, EC 3.2.1.31). Catalysed by beta-glucuronidase: CpipJ_CPIJ001433.
5) D-Glucuronate <=> L-Gulonate. L-Gulonate + NADP+ <=> D-Glucuronate + NADPH + H+ (R01481, EC 1.1.1.2). Catalysed by alcohol dehydrogenase (NADP+): CpipJ_CPIJ003722.
6) L-Gulonate <=> L-Gulono-1,4-lactone. L-Gulono-1,4-lactone + H2O <=> L-Gulonate (R02933, EC 3.1.1.17). Catalysed by gluconolactonase: CpipJ_CPIJ007125, CpipJ_CPIJ007230.
7) L-Gulono-1,4-lactone => Ascorbate. Reaction R03184 then R00647 or R10053. No gene is listed for this step.

[Further reactions]
myo-Inositol => D-Glucuronate. myo-Inositol + Oxygen <=> D-Glucuronate + H2O (R01184, EC 1.13.99.1). Catalysed by inositol oxygenase: CpipJ_CPIJ017178.
UDP-glucuronate => D-Glucuronate. UDP-glucuronate + H2O <=> UDP + D-Glucuronate (R08615, EC 2.4.1.17). Catalysed by glucuronosyltransferase: CpipJ_CPIJ000032, CpipJ_CPIJ000033, CpipJ_CPIJ000034, CpipJ_CPIJ000037, CpipJ_CPIJ000038, CpipJ_CPIJ000039, CpipJ_CPIJ000040, CpipJ_CPIJ000225, CpipJ_CPIJ000349, CpipJ_CPIJ000351, CpipJ_CPIJ000352, CpipJ_CPIJ004369, CpipJ_CPIJ004373, CpipJ_CPIJ005323, CpipJ_CPIJ005324, CpipJ_CPIJ006508, CpipJ_CPIJ007269, CpipJ_CPIJ008571, CpipJ_CPIJ010501, CpipJ_CPIJ010762, CpipJ_CPIJ012873, CpipJ_CPIJ012943, CpipJ_CPIJ015996, CpipJ_CPIJ015997, CpipJ_CPIJ015998, CpipJ_CPIJ015999.
D-Glucuronolactone <=> D-Glucarate. D-Glucuronolactone + NAD+ + 2 H2O <=> D-Glucarate + NADH + H+ (R02957, EC 1.2.1.3). Catalysed by aldehyde dehydrogenase (NAD+): CpipJ_CPIJ003432, CpipJ_CPIJ007198, CpipJ_CPIJ014581; aldehyde dehydrogenase family 7 member A1: CpipJ_CPIJ009438.
2,5-Dioxopentanoate <=> 2-Oxoglutarate. 2,5-Dioxopentanoate + NADP+ + H2O <=> 2-Oxoglutarate + NADPH + H+ (R00264, EC 1.2.1.3). Catalysed by aldehyde dehydrogenase (NAD+): CpipJ_CPIJ003432, CpipJ_CPIJ007198, CpipJ_CPIJ014581.

[Compounds on the reference map, across all species]
Pyruvate; 2-Oxoglutarate; UDP-glucose; Ascorbate; GDP-mannose; myo-Inositol; UDP-glucuronate; D-Glucuronate; D-Arabinose; D-Xylulose 5-phosphate; L-Arabinose; D-Galacturonate; 2,5-Dioxopentanoate; L-Arabinonate; D-Tagaturonate; UDP-D-galacturonate; 3-Dehydro-L-gulonate; D-Arabinono-1,4-lactone; 5-Dehydro-4-deoxy-D-glucarate; 2-Dehydro-3-deoxy-L-arabinonate; L-Gulonate; D-Glucarate; D-Arabinonate; D-Galactarate; L-Gulono-1,4-lactone; Monodehydroascorbate; L-Ribulose 5-phosphate; L-Arabinono-1,4-lactone; L-Galactono-1,4-lactone; 2-Hydroxy-3-oxopropanoate; Threonate; L-Galactose; GDP-L-galactose; D-Glucuronolactone; beta-D-Glucuronoside; 3-Dehydro-L-threonate; L-xylo-Hexulonolactone; L-Xylulose 5-phosphate; 2-Dehydro-3-deoxy-D-xylonate; 2-Dehydro-3-deoxy-D-glucarate; 1-Phospho-alpha-D-galacturonate; (4R,5S)-4,5,6-Trihydroxy-2,3-dioxohexanoate; D-Glucuronate 1-phosphate; L-Xylonate; L-Lyxonate; Dehydroascorbate; Dehydro-D-arabinono-1,4-lactone; 3-Dehydro-L-gulonate 6-phosphate; L-Gulose; L-Gulose 1-phosphate; GDP-L-gulose; beta-L-Galactose 1-phosphate; L-Galactonate; L-Ascorbate 6-phosphate; D-Galactaro-1,5-lactone; D-Galactaro-1,4-lactone; L-Galactono-1,5-lactone

Name of this pathway: Ascorbate and aldarate metabolism - Culex quinquefasciatus (southern house mosquito)
KEGG pathway cqu00053
Class: Metabolism > Carbohydrate metabolism

[Related pathways]
Citrate cycle (TCA cycle); Pentose and glucuronate interconversions; Fructose and mannose metabolism; Amino sugar and nucleotide sugar metabolism; Glyoxylate and dicarboxylate metabolism
